A KEGG organism pathway
Organism: Aceticella autotrophica (Prokaryotes > Bacteria > Clostridia > Aceticella)
Derived from the reference map by orthology, which does not show that the pathway is active here.
Only part of this genome's gene assignments is listed here.

Interactions and regulation (reference wiring, genes placed by orthology)
  Key: -> activation, -| inhibition, => induced expression, =| repressed expression, --- binding, -+- dissociation, ..> indirect effect, -/- lost interaction, ... state change.
  ACETAC_03850 [fruK] is linked to beta-D-Fructose 1,6-bisphosphate (relation type not given)

Genes
  ACETAC_03850: 1-phosphofructokinase family hexose kinase [K00882; EC 2.7.1.56]

This pathway is Phosphotransferase system (PTS) - Aceticella autotrophica.
KEGG pathway aaut02060
Class: Environmental Information Processing > Membrane transport

The phosphoenolpyruvate (PEP)-dependent phosphotransferase system (PTS) is a major mechanism used by bacteria for uptake of carbohydrates, particularly hexoses, hexitols, and disaccharides, where the source of energy is from PEP. The PTS consists of two general components, enzyme I (EI) and histidine phosphocarrier protein (HPr), and of membrane-bound sugar specific permeases (enzymes II). Each enzyme II (EII) complex consists of one or two hydrophobic integral membrane domains (domains C and D) and two hydrophilic domains (domains A and B). EII complexes may exist as distinct proteins or as a single multidomain protein. The PTS catalyzes the uptake of carbohydrates and their conversion into their respective phosphoesters during transport. There are four successive phosphoryl transfers in the PTS. Initial autophosphorylation of EI, using PEP as a substrate, is followed by transfer of the phosphoryl group from EI to HPr. EIIA catalyzes the self-phosphoryl transfer from HPr after which the phosphoryl group is transferred to histidine or cysteine residues of EIIB. The sugar is transported through the membrane-bound EIIC and is phosphorylated by the appropriate sugar-specific EIIB.
